Organism: Micromonospora taraxaci. Proteins placed by automatic annotation (unreviewed entries).

Sub-pathway: isopentenyl diphosphate from 1-deoxy-D-xylulose 5-phosphate
Step 1 of 6: 1-deoxy-D-xylulose-5-phosphate reductoisomerase (EC 1.1.1.267). Genes: dxr (FHU34_115472, A0A561W871)
  2-C-methyl-D-erythritol 4-phosphate + NADP(+) = 1-deoxy-D-xylulose 5-phosphate + NADPH + H(+) [RHEA:13717]
Step 2 of 6: 2-C-methyl-D-erythritol 4-phosphate cytidylyltransferase (EC 2.7.7.60). Genes: ispD (FHU34_11654, A0A561VUP7), ispD (FHU34_114838, A0A561W6F9)
  2-C-methyl-D-erythritol 4-phosphate + CTP + H(+) = 4-CDP-2-C-methyl-D-erythritol + diphosphate [RHEA:13429]
Step 3 of 6: 4-(cytidine 5'-diphospho)-2-C-methyl-D-erythritol kinase (EC 2.7.1.148). Genes: ispE (FHU34_12442, A0A561VEF6)
  4-CDP-2-C-methyl-D-erythritol + ATP = 4-CDP-2-C-methyl-D-erythritol 2-phosphate + ADP + H(+) [RHEA:18437]
Step 4 of 6: 2-C-methyl-D-erythritol 2,4-cyclodiphosphate synthase (EC 4.6.1.12). Genes: ispF (FHU34_11655, A0A561VUR2)
  4-CDP-2-C-methyl-D-erythritol 2-phosphate = 2-C-methyl-D-erythritol 2,4-cyclic diphosphate + CMP [RHEA:23864]
Step 5 of 6: (E)-4-hydroxy-3-methylbut-2-enyl-diphosphate synthase (flavodoxin) (EC 1.17.7.3). Genes: ispG (FHU34_115470, A0A561W893)
  (2E)-4-hydroxy-3-methylbut-2-enyl diphosphate + oxidized [flavodoxin] + H2O + 2 H(+) = 2-C-methyl-D-erythritol 2,4-cyclic diphosphate + reduced [flavodoxin] [RHEA:43604]
Step 6 of 6: 4-hydroxy-3-methylbut-2-enyl diphosphate reductase (EC 1.17.7.4). Genes: ispH (FHU34_12569, A0A561VEU0)
  isopentenyl diphosphate + 2 oxidized [2Fe-2S]-[ferredoxin] + H2O = (2E)-4-hydroxy-3-methylbut-2-enyl diphosphate + 2 reduced [2Fe-2S]-[ferredoxin] + 2 H(+) [RHEA:24488]
  dimethylallyl diphosphate + 2 oxidized [2Fe-2S]-[ferredoxin] + H2O = (2E)-4-hydroxy-3-methylbut-2-enyl diphosphate + 2 reduced [2Fe-2S]-[ferredoxin] + 2 H(+) [RHEA:24825]

Pathway: isopentenyl diphosphate biosynthesis via DXP pathway (isoprenoid biosynthesis) in Micromonospora taraxaci.
